# Lipoic acid metabolism - Microbacterium rhizosphaerae
KEGG pathway mrg00785
Organism: Microbacterium rhizosphaerae (Prokaryotes > Bacteria > Actinomycetota > Microbacterium)
Derived from the reference map by orthology, which does not show that the pathway is active here.
Class: Metabolism > Metabolism of cofactors and vitamins

Pyruvate oxidation, pyruvate => acetyl-CoA (module M00307, complete in this genome):
Step 1: Pyruvate + Thiamin diphosphate => 2-(alpha-Hydroxyethyl)thiamine diphosphate. Pyruvate + Thiamin diphosphate <=> 2-(alpha-Hydroxyethyl)thiamine diphosphate + CO2 (R00014, EC 1.2.4.1). Catalysed by pyruvate dehydrogenase E1 component subunit alpha: pdhA (SM116_10900); pyruvate dehydrogenase E1 component subunit beta: SM116_10905; pyruvate dehydrogenase E1 component: aceE (SM116_09135), aceE (SM116_13800).
Step 2: 2-(alpha-Hydroxyethyl)thiamine diphosphate + Enzyme N6-(lipoyl)lysine <=> [Dihydrolipoyllysine-residue acetyltransferase] S-acetyldihydrolipoyllysine + Thiamin diphosphate (R03270, EC 1.2.4.1). Catalysed by pyruvate dehydrogenase E1 component subunit alpha: pdhA; pyruvate dehydrogenase E1 component subunit beta: SM116_10905; pyruvate dehydrogenase E1 component: aceE.
Step 3: [Dihydrolipoyllysine-residue acetyltransferase] S-acetyldihydrolipoyllysine => Acetyl-CoA + Enzyme N6-(dihydrolipoyl)lysine. Acetyl-CoA + Enzyme N6-(dihydrolipoyl)lysine <=> CoA + [Dihydrolipoyllysine-residue acetyltransferase] S-acetyldihydrolipoyllysine (R02569, EC 2.3.1.12). Catalysed by pyruvate dehydrogenase E2 component (dihydrolipoyllysine-residue acetyltransferase): sucB (SM116_09220), SM116_10910.
* Alternative to steps 1-3: Pyruvate => Acetyl-CoA. Pyruvate + CoA + NAD+ <=> Acetyl-CoA + CO2 + NADH + H+ (R00209, EC 1.2.1.104). Catalysed by pyruvate dehydrogenase E1 component subunit alpha: pdhA; pyruvate dehydrogenase E1 component subunit beta: SM116_10905; pyruvate dehydrogenase E1 component: aceE; dihydrolipoyl dehydrogenase: lpdA (SM116_07710), lpdA (SM116_09225); pyruvate dehydrogenase E2 component (dihydrolipoyllysine-residue acetyltransferase): sucB, SM116_10910.
Step 4: Enzyme N6-(dihydrolipoyl)lysine <=> Enzyme N6-(lipoyl)lysine. Enzyme N6-(dihydrolipoyl)lysine + NAD+ <=> Enzyme N6-(lipoyl)lysine + NADH + H+ (R07618, EC 1.8.1.4). Catalysed by dihydrolipoyl dehydrogenase: lpdA.

Lipoic acid biosynthesis, plants and bacteria, octanoyl-ACP => dihydrolipoyl-E2/H (module M00881, complete in this genome):
Step 1: Octanoyl-[acp] => [Lipoyl-carrier protein E2]-N6-octanoyl-L-lysine. Octanoyl-[acp] + Lipoyl-carrier protein E2 <=> [Lipoyl-carrier protein E2]-N6-octanoyl-L-lysine + Acyl-carrier protein (R12427, EC 2.3.1.181). Catalysed by lipoyl(octanoyl) transferase: lipB (SM116_10605).
Step 2: [Lipoyl-carrier protein E2]-N6-octanoyl-L-lysine => Enzyme N6-(dihydrolipoyl)lysine. [Lipoyl-carrier protein E2]-N6-octanoyl-L-lysine + [Fe-S] cluster scaffold protein carrying a [4Fe-4S]2+ cluster + 2 S-Adenosyl-L-methionine + 2 Reduced [2Fe-2S] ferredoxin + 8 H+ <=> Enzyme N6-(dihydrolipoyl)lysine + [Fe-S] cluster scaffold protein + 2 Hydrogen sulfide + 4 Fe2+ + 2 L-Methionine + 2 5'-Deoxyadenosine + 2 Oxidized [2Fe-2S] ferredoxin (R12423, EC 2.8.1.8). Catalysed by lipoyl synthase: lipA (SM116_10610).
Step 3: From the substrate of step 1: Octanoyl-[acp] => [Glycine cleavage system H]-N6-octanoyl-L-lysine. Octanoyl-[acp] + Glycine cleavage system H <=> [Glycine cleavage system H]-N6-octanoyl-L-lysine + Acyl-carrier protein (R12428, EC 2.3.1.181). Catalysed by lipoyl(octanoyl) transferase: lipB.
Step 4: [Glycine cleavage system H]-N6-octanoyl-L-lysine => Dihydrolipoylprotein. [Glycine cleavage system H]-N6-octanoyl-L-lysine + [Fe-S] cluster scaffold protein carrying a [4Fe-4S]2+ cluster + 2 S-Adenosyl-L-methionine + 2 Reduced [2Fe-2S] ferredoxin + 8 H+ <=> Dihydrolipoylprotein + [Fe-S] cluster scaffold protein + 2 Hydrogen sulfide + 4 Fe2+ + 2 L-Methionine + 2 5'-Deoxyadenosine + 2 Oxidized [2Fe-2S] ferredoxin (R12424, EC 2.8.1.8). Catalysed by lipoyl synthase: lipA.

Glycine cleavage system (module M00621, complete in this genome):
Step 1: Glycine + Lipoylprotein <=> [Protein]-S8-aminomethyldihydrolipoyllysine + CO2 (R03425, EC 1.4.4.2). Catalysed by glycine cleavage system P protein (glycine dehydrogenase): gcvP (SM116_11865); glycine cleavage system P protein (glycine dehydrogenase) subunit 1: gcvPA (SM116_02995); glycine cleavage system P protein (glycine dehydrogenase) subunit 2: gcvPB (SM116_03000).
Step 2: [Protein]-S8-aminomethyldihydrolipoyllysine + Tetrahydrofolate <=> Dihydrolipoylprotein + 5,10-Methylenetetrahydrofolate + Ammonia (R04125, EC 2.1.2.10). Catalysed by glycine cleavage system T protein (aminomethyltransferase): SM116_11875.
Step 3: Dihydrolipoylprotein <=> Lipoylprotein. Dihydrolipoylprotein + NAD+ <=> Lipoylprotein + NADH + H+ (R03815, EC 1.8.1.4). Catalysed by dihydrolipoyl dehydrogenase: lpdA.
Step 4: From the substrate of step 2: Glycine + Tetrahydrofolate => Ammonia + 5,10-Methylenetetrahydrofolate. Glycine + Tetrahydrofolate + NAD+ <=> 5,10-Methylenetetrahydrofolate + Ammonia + CO2 + NADH + H+ (R01221, EC 1.4.1.27). Catalysed by glycine cleavage system P protein (glycine dehydrogenase): gcvP; glycine cleavage system P protein (glycine dehydrogenase) subunit 1: gcvPA; glycine cleavage system P protein (glycine dehydrogenase) subunit 2: gcvPB; dihydrolipoyl dehydrogenase: lpdA; glycine cleavage system T protein (aminomethyltransferase): SM116_11875; glycine cleavage system H protein: gcvH (SM116_11870).

Further reactions:
* Links Enzyme N6-(dihydrolipoyl)lysine + 2-Methylpropanoyl-CoA and [Dihydrolipoyllysine-residue (2-methylpropanoyl)transferase] S-(2-methylpropanoyl)dihydrolipoyllysine. 2-Methylpropanoyl-CoA + Enzyme N6-(dihydrolipoyl)lysine <=> CoA + [Dihydrolipoyllysine-residue (2-methylpropanoyl)transferase] S-(2-methylpropanoyl)dihydrolipoyllysine (R02662, EC 2.3.1.168). Catalysed by 2-oxoisovalerate dehydrogenase E2 component (dihydrolipoyl transacylase): SM116_01765, SM116_10045.
* Links Enzyme N6-(dihydrolipoyl)lysine + (S)-2-Methylbutanoyl-CoA and [Dihydrolipoyllysine-residue (2-methylpropanoyl)transferase] S-(2-methylbutanoyl)dihydrolipoyllysine. (S)-2-Methylbutanoyl-CoA + Enzyme N6-(dihydrolipoyl)lysine <=> CoA + [Dihydrolipoyllysine-residue (2-methylpropanoyl)transferase] S-(2-methylbutanoyl)dihydrolipoyllysine (R03174, EC 2.3.1.168). Catalysed by 2-oxoisovalerate dehydrogenase E2 component (dihydrolipoyl transacylase): SM116_01765, SM116_10045.
* Links Enzyme N6-(dihydrolipoyl)lysine + 3-Methylbutanoyl-CoA and [Dihydrolipoyllysine-residue (2-methylpropanoyl)transferase] S-(3-methylbutanoyl)dihydrolipoyllysine. 3-Methylbutanoyl-CoA + Enzyme N6-(dihydrolipoyl)lysine <=> CoA + [Dihydrolipoyllysine-residue (2-methylpropanoyl)transferase] S-(3-methylbutanoyl)dihydrolipoyllysine (R04097, EC 2.3.1.168). Catalysed by 2-oxoisovalerate dehydrogenase E2 component (dihydrolipoyl transacylase): SM116_01765, SM116_10045.
* 2-Oxoglutarate + Thiamin diphosphate => 3-Carboxy-1-hydroxypropyl-ThPP. 2-Oxoglutarate + Thiamin diphosphate <=> 3-Carboxy-1-hydroxypropyl-ThPP + CO2 (R00621, EC 1.2.4.2). Catalysed by multifunctional 2-oxoglutarate metabolism enzyme: SM116_06200.
* 3-Carboxy-1-hydroxypropyl-ThPP + Enzyme N6-(lipoyl)lysine <=> [Dihydrolipoyllysine-residue succinyltransferase] S-succinyldihydrolipoyllysine + Thiamin diphosphate (R03316, EC 1.2.4.2). Catalysed by multifunctional 2-oxoglutarate metabolism enzyme: SM116_06200.
* Links Thiamin diphosphate + 3-Methyl-2-oxobutanoic acid and 2-Methyl-1-hydroxypropyl-ThPP. 3-Methyl-2-oxobutanoic acid + Thiamin diphosphate <=> 2-Methyl-1-hydroxypropyl-ThPP + CO2 (R07599, EC 1.2.4.4). Catalysed by 2-oxoisovalerate dehydrogenase E1 component subunit alpha: SM116_01755, pdhA (SM116_10055); 2-oxoisovalerate dehydrogenase E1 component subunit beta: SM116_01760, SM116_10050.
* Links 2-Methyl-1-hydroxypropyl-ThPP + Enzyme N6-(lipoyl)lysine and Thiamin diphosphate + [Dihydrolipoyllysine-residue (2-methylpropanoyl)transferase] S-(2-methylpropanoyl)dihydrolipoyllysine. 2-Methyl-1-hydroxypropyl-ThPP + Enzyme N6-(lipoyl)lysine <=> [Dihydrolipoyllysine-residue (2-methylpropanoyl)transferase] S-(2-methylpropanoyl)dihydrolipoyllysine + Thiamin diphosphate (R07600, EC 1.2.4.4). Catalysed by 2-oxoisovalerate dehydrogenase E1 component subunit alpha: SM116_01755, pdhA; 2-oxoisovalerate dehydrogenase E1 component subunit beta: SM116_01760, SM116_10050.
* Links Thiamin diphosphate + 4-Methyl-2-oxopentanoate and 3-Methyl-1-hydroxybutyl-ThPP. 4-Methyl-2-oxopentanoate + Thiamin diphosphate <=> 3-Methyl-1-hydroxybutyl-ThPP + CO2 (R07601, EC 1.2.4.4). Catalysed by 2-oxoisovalerate dehydrogenase E1 component subunit alpha: SM116_01755, pdhA; 2-oxoisovalerate dehydrogenase E1 component subunit beta: SM116_01760, SM116_10050.
* Links 3-Methyl-1-hydroxybutyl-ThPP + Enzyme N6-(lipoyl)lysine and Thiamin diphosphate + [Dihydrolipoyllysine-residue (2-methylpropanoyl)transferase] S-(3-methylbutanoyl)dihydrolipoyllysine. 3-Methyl-1-hydroxybutyl-ThPP + Enzyme N6-(lipoyl)lysine <=> [Dihydrolipoyllysine-residue (2-methylpropanoyl)transferase] S-(3-methylbutanoyl)dihydrolipoyllysine + Thiamin diphosphate (R07602, EC 1.2.4.4). Catalysed by 2-oxoisovalerate dehydrogenase E1 component subunit alpha: SM116_01755, pdhA; 2-oxoisovalerate dehydrogenase E1 component subunit beta: SM116_01760, SM116_10050.
* Links Thiamin diphosphate + (S)-3-Methyl-2-oxopentanoic acid and 2-Methyl-1-hydroxybutyl-ThPP. (S)-3-Methyl-2-oxopentanoic acid + Thiamin diphosphate <=> 2-Methyl-1-hydroxybutyl-ThPP + CO2 (R07603, EC 1.2.4.4). Catalysed by 2-oxoisovalerate dehydrogenase E1 component subunit alpha: SM116_01755, pdhA; 2-oxoisovalerate dehydrogenase E1 component subunit beta: SM116_01760, SM116_10050.
* Links 2-Methyl-1-hydroxybutyl-ThPP + Enzyme N6-(lipoyl)lysine and Thiamin diphosphate + [Dihydrolipoyllysine-residue (2-methylpropanoyl)transferase] S-(2-methylbutanoyl)dihydrolipoyllysine. 2-Methyl-1-hydroxybutyl-ThPP + Enzyme N6-(lipoyl)lysine <=> [Dihydrolipoyllysine-residue (2-methylpropanoyl)transferase] S-(2-methylbutanoyl)dihydrolipoyllysine + Thiamin diphosphate (R07604, EC 1.2.4.4). Catalysed by 2-oxoisovalerate dehydrogenase E1 component subunit alpha: SM116_01755, pdhA; 2-oxoisovalerate dehydrogenase E1 component subunit beta: SM116_01760, SM116_10050.
* [Dihydrolipoyllysine-residue succinyltransferase] S-succinyldihydrolipoyllysine => Succinyl-CoA + Enzyme N6-(dihydrolipoyl)lysine. Succinyl-CoA + Enzyme N6-(dihydrolipoyl)lysine <=> CoA + [Dihydrolipoyllysine-residue succinyltransferase] S-succinyldihydrolipoyllysine (R02570, EC 2.3.1.61). Catalysed by multifunctional 2-oxoglutarate metabolism enzyme: SM116_06200.
* (R)-Lipoate => Lipoyl-AMP. ATP + (R)-Lipoate <=> Diphosphate + Lipoyl-AMP (R07770, EC 6.3.1.20). Catalysed by lipoate---protein ligase: SM116_03865.
* Octanoic acid => [Lipoyl-carrier protein E2]-N6-octanoyl-L-lysine. ATP + Octanoic acid + Lipoyl-carrier protein E2 <=> [Lipoyl-carrier protein E2]-N6-octanoyl-L-lysine + AMP + Diphosphate (R12429, EC 6.3.1.20). Catalysed by lipoate---protein ligase: SM116_03865.
* (R)-Lipoate => Lipoylprotein. ATP + (R)-Lipoate + Glycine cleavage system H <=> Lipoylprotein + AMP + Diphosphate (R12433, EC 6.3.1.20). Catalysed by lipoate---protein ligase: SM116_03865.
* Dihydrolipoate => Dihydrolipoyl-AMP. ATP + Dihydrolipoate <=> Dihydrolipoyl-AMP + Diphosphate (R12434). Catalysed by lipoate---protein ligase: SM116_03865.
* (R)-Lipoate => Enzyme N6-(lipoyl)lysine. ATP + (R)-Lipoate + Lipoyl-carrier protein E2 <=> Enzyme N6-(lipoyl)lysine + AMP + Diphosphate (R12449, EC 6.3.1.20). Catalysed by lipoate---protein ligase: SM116_03865.

Modules complete in this genome:
* Glycine cleavage system (M00621)
* Pyruvate oxidation, pyruvate => acetyl-CoA (M00307)
* Lipoic acid biosynthesis, plants and bacteria, octanoyl-ACP => dihydrolipoyl-E2/H (M00881)
